Cytoskeleton organisation > actin and tubulin folding > CCT chaperonin folding complex > subunit beta (CCT2)
Marchantia polymorpha, MapMan bin assignment (MapMan store resource 538)

Identifier: 20.3.1.2
Parent bin: Cytoskeleton organisation > actin and tubulin folding > CCT chaperonin folding complex

Genes assigned to this bin (1):
- mapoly0071s0007
